One subsystem of EMBL GEMs Romboutsia lituseburensis DSM 797, a genome-scale metabolic model of Romboutsia lituseburensis DSM 797: 65 reactions and 3 genes.
The model file names no subsystems; reactions are grouped by the subsystem or pathway that their identifiers have in BiGG, VMH, KEGG or MetaCyc, so a group may be only a fragment of its pathway.

1. 23cAMP transport via diffusion (extracellular to periplasm)
   2',3'-Cyclic AMP [extracellular space] <-> 2',3'-Cyclic AMP [periplasm]

2. 23cCMP transport via diffusion (extracellular to periplasm)
   2',3'-Cyclic CMP [extracellular space] <-> 2',3'-Cyclic CMP [periplasm]

3. 23cGMP transport via diffusion (extracellular to periplasm)
   2',3'-Cyclic GMP [extracellular space] <-> 2',3'-Cyclic GMP [periplasm]

4. 23cUMP transport via diffusion (extracellular to periplasm)
   2',3'-Cyclic UMP [extracellular space] <-> 2',3'-Cyclic UMP [periplasm]

5. 3 hydroxyphenylacetic acid transport via diffusion extracellular to periplasm
   3 Hydroxyphenylacetic acid [extracellular space] <-> 3 Hydroxyphenylacetic acid [periplasm]

6. LalaDgluMdap (tripeptide) transport via diffusion (extracellular to periplasm)
   L-alanine-D-glutamate-meso-2,6-diaminoheptanedioate [extracellular space] <-> L-alanine-D-glutamate-meso-2,6-diaminoheptanedioate [periplasm]

7. Acetoacetate transport via diffusion (extracellular to periplasm)
   Acetoacetate [extracellular space] <-> Acetoacetate [periplasm]

8. Acetate transport via diffusion (extracellular to periplasm)
   Acetate [extracellular space] <-> Acetate [periplasm]
   Genes: WP_092725663.1 or WP_092727166.1

9. Adenine transport via diffusion (extracellular to periplasm)
   Adenine [extracellular space] <-> Adenine [periplasm]

10. D-alanyl-D-alanine (DalaDala) transport via diffusion (extracellular to periplasm)
   D-Alanyl-D-alanine [extracellular space] <-> D-Alanyl-D-alanine [periplasm]

11. GlcNAc-anhMurNAc transport via diffusion (extracellular to periplasm)
   N-Acetyl-D-glucosamine(anhydrous)N-Acetylmuramic acid [extracellular space] <-> N-Acetyl-D-glucosamine(anhydrous)N-Acetylmuramic acid [periplasm]

12. Arsenite transport via diffusion (extracellular to periplasm)
   Arsenite [extracellular space] <-> Arsenite [periplasm]

13. L-aspartate transport via diffusion (extracellular to periplasm)
   L-Aspartate [extracellular space] <-> L-Aspartate [periplasm]

14. Butyrate transport via diffusion (extracellular to periplasm)
   Butyrate (n-C4:0) [extracellular space] <-> Butyrate (n-C4:0) [periplasm]
   Genes: WP_092725663.1 or WP_092727166.1

15. Calcium (Ca+2) transport via diffusion (extracellular to periplasm), EC 3.6.3.8
   Calcium [extracellular space] <-> Calcium [periplasm]
   Genes: WP_092725663.1 or WP_092727166.1

16. Cadmium (Cd+2) transport via diffusion (extracellular to periplasm)
   Cadmium [extracellular space] <-> Cadmium [periplasm]
   Genes: WP_092725663.1 or WP_092727166.1

17. Chloride (Cl-1) transport via diffusion (extracellular to periplasm)
   Chloride [extracellular space] <-> Chloride [periplasm]
   Genes: WP_092725663.1 or WP_092727166.1

18. CO2 transport via diffusion (extracellular to periplasm)
   CO2 [extracellular space] <-> CO2 [periplasm]
   Genes: WP_092725663.1 or WP_092727166.1

19. Cobalt (Co+2) transport via diffusion (extracellular to periplasm)
   Co2+ [extracellular space] <-> Co2+ [periplasm]
   Genes: WP_092725663.1 or WP_092727166.1

20. Cytosine transport via diffusion (extracellular to periplasm)
   Cytosine [extracellular space] <-> Cytosine [periplasm]

21. Copper (Cu+2) transport via diffusion (extracellular to periplasm)
   Cu2+ [extracellular space] <-> Cu2+ [periplasm]
   Genes: WP_092725663.1 or WP_092727166.1

22. Cytidine transport via diffusion (extracellular to periplasm)
   Cytidine [extracellular space] <-> Cytidine [periplasm]

23. D-Alanine transport via diffusion (extracellular to periplasm)
   D-Alanine [extracellular space] <-> D-Alanine [periplasm]

24. Ethanol transport via diffusion (extracellular to periplasm)
   Ethanol [extracellular space] <-> Ethanol [periplasm]
   Genes: WP_092725663.1 or WP_092727166.1

25. Formaldehyde transport via diffusion (extracellular to periplasm)
   Formaldehyde [extracellular space] <-> Formaldehyde [periplasm]

26. Iron (II) transport via diffusion (extracellular to periplasm)
   Fe2+ [extracellular space] <-> Fe2+ [periplasm]
   Genes: WP_092725663.1 or WP_092727166.1

27. Iron (III) transport via diffusion (extracellular to periplasm)
   Fe3+ [extracellular space] <-> Fe3+ [periplasm]
   Genes: WP_092725663.1 or WP_092727166.1

28. Formate transport via diffusion (extracellular to periplasm)
   Formate [extracellular space] <-> Formate [periplasm]
   Genes: WP_092725663.1 or WP_092727166.1

29. D-galactose transport via diffusion (extracellular to periplasm)
   D-Galactose [extracellular space] <-> D-Galactose [periplasm]

30. Glucose transport via diffusion (extracellular to periplasm)
   D-Glucose [extracellular space] <-> D-Glucose [periplasm]

31. D-glucuronat transport via diffusion (extracellular to periplasm)
   D-Glucuronate [extracellular space] <-> D-Glucuronate [periplasm]
   Genes: WP_092725663.1 or WP_092727166.1

32. L-glutamate transport via diffusion (extracellular to periplasm)
   L-Glutamate [extracellular space] <-> L-Glutamate [periplasm]

33. Glyceraldehyde transport via diffusion (extracellular to periplasm)
   D-Glyceraldehyde [extracellular space] <-> D-Glyceraldehyde [periplasm]

34. Glycerol transport via diffusion (extracellular to periplasm)
   Glycerol [extracellular space] <-> Glycerol [periplasm]
   Genes: WP_092725663.1 or WP_092727166.1

35. Guanosine transport via diffusion (extracellular to periplasm)
   Guanosine [extracellular space] <-> Guanosine [periplasm]

36. H2O transport via diffusion (extracellular to periplasm)
   H2O [extracellular space] <-> H2O [periplasm]
   Genes: WP_092725107.1 or WP_092725663.1 or WP_092727166.1 (can also be spontaneous)

37. Hydrogen transport via diffusion (extracellular to periplasm)
   H2 [extracellular space] <-> H2 [periplasm]
   Genes: WP_092725663.1 or WP_092727166.1

38. L-histidine transport via diffusion (extracellular to periplasm)
   L-Histidine [extracellular space] <-> L-Histidine [periplasm]

39. Proton transport via diffusion (extracellular to periplasm)
   H+ [extracellular space] <-> H+ [periplasm]
   Genes: WP_092725663.1 or WP_092727166.1

40. Hypoxanthine transport via diffusion (extracellular to periplasm)
   Hypoxanthine [extracellular space] <-> Hypoxanthine [periplasm]
   Genes: WP_092725663.1 or WP_092727166.1

41. L-isoleucine transport via diffusion (extracellular to periplasm)
   L-Isoleucine [extracellular space] <-> L-Isoleucine [periplasm]
   Genes: WP_092725663.1 or WP_092727166.1

42. Potassium transport via diffusion (extracellular to periplasm)
   Potassium [extracellular space] <-> Potassium [periplasm]
   Genes: WP_092725663.1 or WP_092727166.1

43. L-leucine transport via diffusion (extracellular to periplasm)
   L-Leucine [extracellular space] <-> L-Leucine [periplasm]
   Genes: WP_092725663.1 or WP_092727166.1

44. Methanol transport via diffusion (extracellular to periplasm)
   Methanol [extracellular space] <-> Methanol [periplasm]
   Genes: WP_092725663.1 or WP_092727166.1

45. Magnesium (Mg+2) transport via diffusion (extracellular to periplasm)
   Magnesium [extracellular space] <-> Magnesium [periplasm]
   Genes: WP_092725663.1 or WP_092727166.1

46. Manganese (Mn+2) transport via diffusion (extracellular to periplasm)
   Mn2+ [extracellular space] <-> Mn2+ [periplasm]
   Genes: WP_092725663.1 or WP_092727166.1

47. Sodium transport via diffusion (extracellular to periplasm)
   Sodium [extracellular space] <-> Sodium [periplasm]
   Genes: WP_092725663.1 or WP_092727166.1

48. Ammonia transport via diffusion (extracellular to periplasm)
   Ammonium [extracellular space] <-> Ammonium [periplasm]
   Genes: WP_092725663.1 or WP_092727166.1 (can also be spontaneous)

49. Nickel transport via diffusion (extracellular to periplasm)
   Nickel [extracellular space] <-> Nickel [periplasm]
   Genes: WP_092725663.1 or WP_092727166.1

50. Nitrite transport via diffusion (extracellular to periplasm)
   Nitrite [extracellular space] <-> Nitrite [periplasm]
   Genes: WP_092725663.1 or WP_092727166.1

51. Nitrate transport via diffusion (extracellular to periplasm)
   Nitrate [extracellular space] <-> Nitrate [periplasm]
   Genes: WP_092725663.1 or WP_092727166.1

52. Phosphate transport via diffusion (extracellular to periplasm)
   Phosphate [extracellular space] <-> Phosphate [periplasm]
   Genes: WP_092725663.1 or WP_092727166.1

53. Pantothenate transport via diffusion (extracellular to periplasm)
   (R)-Pantothenate [extracellular space] <-> (R)-Pantothenate [periplasm]

54. Propionate transport via diffusion
   Propionate (n-C3:0) [extracellular space] <-> Propionate (n-C3:0) [periplasm]
   Genes: WP_092725663.1 or WP_092727166.1

55. Putrescine transport via diffusion (extracellular to periplasm)
   Putrescine [extracellular space] <-> Putrescine [periplasm]

56. Pyruvate transport via diffusion (extracellular to periplasm)
   Pyruvate [extracellular space] <-> Pyruvate [periplasm]
   Genes: WP_092725663.1 or WP_092727166.1

57. Ribose transport via diffusion (extracellular to periplasm)
   D-Ribose [extracellular space] <-> D-Ribose [periplasm]

58. L-serine transport via diffusion (extracellular to periplasm)
   L-Serine [extracellular space] <-> L-Serine [periplasm]

59. Sulfate transport via diffusion (extracellular to periplasm)
   Sulfate [extracellular space] <-> Sulfate [periplasm]
   Genes: WP_092725663.1 or WP_092727166.1

60. Sucrose transport transport via diffusion (extracellular to periplasm)
   Sucrose [extracellular space] <-> Sucrose [periplasm]

61. Sucrose transport via permease
   Sucrose [periplasm] -> Sucrose [cytosol]

62. L-threonine transport via diffusion (extracellular to periplasm)
   L-Threonine [extracellular space] <-> L-Threonine [periplasm]

63. UMP transport via diffusion (extracellular to periplasm)
   UMP [extracellular space] <-> UMP [periplasm]

64. L-valine transport via diffusion (extracellular to periplasm)
   L-Valine [extracellular space] <-> L-Valine [periplasm]
   Genes: WP_092725663.1 or WP_092727166.1

65. Zinc (Zn+2) transport via diffusion (extracellular to periplasm)
   Zinc [extracellular space] <-> Zinc [periplasm]
   Genes: WP_092725663.1 or WP_092727166.1

Genes: WP_092725663.1, WP_092727166.1, WP_092725107.1

Subsystem: Transport, Outer Membrane Porin